Pathway: Homologous recombination - Phaeoacremonium minimum
KEGG pathway tmn03440
Organism: Phaeoacremonium minimum (Eukaryotes > Fungi > Ascomycetes > Sordariomycetes)
Genes are placed on KEGG's reference pathway by orthology. The organism may not use every step.
Class: Genetic Information Processing > Replication and repair

[Interactions and regulation (reference wiring, genes placed by orthology)]
- UCRPA7_5900 [RAD50] binds UCRPA7_7737 [MRE11].

[Genes]
- UCRPA7_5900: putative dna repair protein rad50 protein [K10866; EC 3.6.-.-]
- UCRPA7_7737: putative dna repair protein rad32 protein [K10865]
- UCRPA7_3142: putative ataxia telangiectasia mutated protein [K04728; EC 2.7.11.1]
- UCRPA7_8145: hypothetical protein [K10881]
- UCRPA7_4504: putative dna repair protein rad57 protein [K10958]
- UCRPA7_4581: putative replication factor-a protein 1 protein [K07466]
- UCRPA7_5572: putative replication protein a 32 kda subunit protein [K10739]
- UCRPA7_6894: putative dna replication factor a subunit ssb3 protein [K10740]
- UCRPA7_6717: putative dna repair protein rad51 protein [K04482]
- UCRPA7_1874: putative dna repair and recombination protein rhm52 protein [K10873]
- UCRPA7_2950: putative dna repair and recombination protein rad54 protein [K10875; EC 5.6.2.-]
- UCRPA7_4935: putative dna polymerase delta catalytic subunit protein [K02327; EC 2.7.7.7]
- UCRPA7_6951: putative dna polymerase delta small subunit protein [K02328]
- UCRPA7_575: putative dna polymerase subunit cdc27 protein [K03504]
- UCRPA7_4054: putative dna polymerase delta protein [K03505]
- UCRPA7_3136: putative dna topoisomerase iii protein [K03165; EC 5.6.2.1]
- UCRPA7_7601: putative crossover junction endonuclease mus81 protein [K08991; EC 3.1.22.-]
- UCRPA7_5159: putative ercc4 domain-containing protein [K10882; EC 3.1.22.-]
